BGIOSGA005764 targets (part 3 of 5)
Oryza sativa Indica Group, PlantRegMap

Method: promoter scan with the factor's binding motif, no further support

Genes with the motif in their promoter, continued:
BGIOSGA016208, BGIOSGA016209, BGIOSGA016210, BGIOSGA016215, BGIOSGA016218, BGIOSGA016224, BGIOSGA016227, BGIOSGA016229, BGIOSGA016232, BGIOSGA016235, BGIOSGA016236, BGIOSGA016237, BGIOSGA016240, BGIOSGA016244, BGIOSGA016245, BGIOSGA016246, BGIOSGA016254, BGIOSGA016257, BGIOSGA016262, BGIOSGA016264, BGIOSGA016267, BGIOSGA016269, BGIOSGA016270, BGIOSGA016271, BGIOSGA016273,
BGIOSGA016274, BGIOSGA016275, BGIOSGA016276, BGIOSGA016279, BGIOSGA016280, BGIOSGA016281, BGIOSGA016283, BGIOSGA016284, BGIOSGA016293, BGIOSGA016294, BGIOSGA016298, BGIOSGA016299, BGIOSGA016304, BGIOSGA016308, BGIOSGA016311, BGIOSGA016312, BGIOSGA016316, BGIOSGA016317, BGIOSGA016325, BGIOSGA016329, BGIOSGA016344, BGIOSGA016352, BGIOSGA016353, BGIOSGA016354, BGIOSGA016355,
BGIOSGA016362, BGIOSGA016366, BGIOSGA016375, BGIOSGA016382, BGIOSGA016384, BGIOSGA016393, BGIOSGA016395, BGIOSGA016397, BGIOSGA016402, BGIOSGA016406, BGIOSGA016408, BGIOSGA016413, BGIOSGA016416, BGIOSGA016417, BGIOSGA016419, BGIOSGA016420, BGIOSGA016422, BGIOSGA016426, BGIOSGA016428, BGIOSGA016435, BGIOSGA016438, BGIOSGA016439, BGIOSGA016443, BGIOSGA016445, BGIOSGA016459,
BGIOSGA016460, BGIOSGA016465, BGIOSGA016471, BGIOSGA016474, BGIOSGA016483, BGIOSGA016487, BGIOSGA016513, BGIOSGA016517, BGIOSGA016523, BGIOSGA016525, BGIOSGA016528, BGIOSGA016533, BGIOSGA016537, BGIOSGA016539, BGIOSGA016543, BGIOSGA016545, BGIOSGA016564, BGIOSGA016574, BGIOSGA016583, BGIOSGA016592, BGIOSGA016598, BGIOSGA016599, BGIOSGA016619, BGIOSGA016621, BGIOSGA016628,
BGIOSGA016632, BGIOSGA016637, BGIOSGA016638, BGIOSGA016644, BGIOSGA016646, BGIOSGA016647, BGIOSGA016657, BGIOSGA016658, BGIOSGA016670, BGIOSGA016675, BGIOSGA016677, BGIOSGA016685, BGIOSGA016692, BGIOSGA016698, BGIOSGA016700, BGIOSGA016702, BGIOSGA016707, BGIOSGA016708, BGIOSGA016709, BGIOSGA016713, BGIOSGA016718, BGIOSGA016719, BGIOSGA016730, BGIOSGA016740, BGIOSGA016743,
BGIOSGA016744, BGIOSGA016757, BGIOSGA016759, BGIOSGA016766, BGIOSGA016772, BGIOSGA016779, BGIOSGA016780, BGIOSGA016785, BGIOSGA016789, BGIOSGA016804, BGIOSGA016812, BGIOSGA016823, BGIOSGA016825, BGIOSGA016829, BGIOSGA016833, BGIOSGA016844, BGIOSGA016846, BGIOSGA016847, BGIOSGA016849, BGIOSGA016852, BGIOSGA016853, BGIOSGA016855, BGIOSGA016859, BGIOSGA016860, BGIOSGA016862,
BGIOSGA016863, BGIOSGA016864, BGIOSGA016870, BGIOSGA016874, BGIOSGA016880, BGIOSGA016882, BGIOSGA016883, BGIOSGA016884, BGIOSGA016887, BGIOSGA016901, BGIOSGA016903, BGIOSGA016917, BGIOSGA016918, BGIOSGA016926, BGIOSGA016933, BGIOSGA016935, BGIOSGA016938, BGIOSGA016940, BGIOSGA016943, BGIOSGA016944, BGIOSGA016947, BGIOSGA016952, BGIOSGA016954, BGIOSGA016963, BGIOSGA016968,
BGIOSGA016969, BGIOSGA016972, BGIOSGA016973, BGIOSGA017001, BGIOSGA017003, BGIOSGA017004, BGIOSGA017005, BGIOSGA017007, BGIOSGA017032, BGIOSGA017033, BGIOSGA017048, BGIOSGA017051, BGIOSGA017070, BGIOSGA017073, BGIOSGA017076, BGIOSGA017081, BGIOSGA017087, BGIOSGA017090, BGIOSGA017092, BGIOSGA017096, BGIOSGA017097, BGIOSGA017107, BGIOSGA017109, BGIOSGA017112, BGIOSGA017113,
BGIOSGA017115, BGIOSGA017119, BGIOSGA017126, BGIOSGA017129, BGIOSGA017137, BGIOSGA017142, BGIOSGA017143, BGIOSGA017162, BGIOSGA017163, BGIOSGA017175, BGIOSGA017178, BGIOSGA017184, BGIOSGA017198, BGIOSGA017202, BGIOSGA017205, BGIOSGA017208, BGIOSGA017213, BGIOSGA017218, BGIOSGA017221, BGIOSGA017225, BGIOSGA017228, BGIOSGA017230, BGIOSGA017236, BGIOSGA017258, BGIOSGA017290,
BGIOSGA017297, BGIOSGA017298, BGIOSGA017299, BGIOSGA017302, BGIOSGA017305, BGIOSGA017308, BGIOSGA017312, BGIOSGA017316, BGIOSGA017321, BGIOSGA017331, BGIOSGA017333, BGIOSGA017335, BGIOSGA017337, BGIOSGA017342, BGIOSGA017343, BGIOSGA017360, BGIOSGA017364, BGIOSGA017365, BGIOSGA017366, BGIOSGA017367, BGIOSGA017369, BGIOSGA017371, BGIOSGA017374, BGIOSGA017388, BGIOSGA017397,
BGIOSGA017400, BGIOSGA017411, BGIOSGA017413, BGIOSGA017422, BGIOSGA017430, BGIOSGA017431, BGIOSGA017432, BGIOSGA017438, BGIOSGA017449, BGIOSGA017451, BGIOSGA017455, BGIOSGA017457, BGIOSGA017464, BGIOSGA017465, BGIOSGA017468, BGIOSGA017469, BGIOSGA017470, BGIOSGA017471, BGIOSGA017474, BGIOSGA017489, BGIOSGA017493, BGIOSGA017496, BGIOSGA017503, BGIOSGA017504, BGIOSGA017505,
BGIOSGA017514, BGIOSGA017519, BGIOSGA017520, BGIOSGA017527, BGIOSGA017536, BGIOSGA017538, BGIOSGA017539, BGIOSGA017541, BGIOSGA017553, BGIOSGA017555, BGIOSGA017565, BGIOSGA017568, BGIOSGA017569, BGIOSGA017572, BGIOSGA017581, BGIOSGA017590, BGIOSGA017591, BGIOSGA017593, BGIOSGA017595, BGIOSGA017596, BGIOSGA017599, BGIOSGA017602, BGIOSGA017606, BGIOSGA017614, BGIOSGA017616,
BGIOSGA017617, BGIOSGA017622, BGIOSGA017623, BGIOSGA017625, BGIOSGA017628, BGIOSGA017632, BGIOSGA017634, BGIOSGA017644, BGIOSGA017645, BGIOSGA017648, BGIOSGA017653, BGIOSGA017657, BGIOSGA017658, BGIOSGA017671, BGIOSGA017674, BGIOSGA017680, BGIOSGA017684, BGIOSGA017685, BGIOSGA017687, BGIOSGA017696, BGIOSGA017700, BGIOSGA017702, BGIOSGA017703, BGIOSGA017713, BGIOSGA017716,
BGIOSGA017720, BGIOSGA017724, BGIOSGA017747, BGIOSGA017750, BGIOSGA017752, BGIOSGA017766, BGIOSGA017767, BGIOSGA017775, BGIOSGA017779, BGIOSGA017782, BGIOSGA017787, BGIOSGA017790, BGIOSGA017801, BGIOSGA017802, BGIOSGA017808, BGIOSGA017811, BGIOSGA017813, BGIOSGA017815, BGIOSGA017819, BGIOSGA017820, BGIOSGA017821, BGIOSGA017824, BGIOSGA017831, BGIOSGA017835, BGIOSGA017838,
BGIOSGA017840, BGIOSGA017841, BGIOSGA017846, BGIOSGA017849, BGIOSGA017854, BGIOSGA017856, BGIOSGA017866, BGIOSGA017871, BGIOSGA017876, BGIOSGA017888, BGIOSGA017894, BGIOSGA017906, BGIOSGA017908, BGIOSGA017913, BGIOSGA017923, BGIOSGA017924, BGIOSGA017928, BGIOSGA017937, BGIOSGA017943, BGIOSGA017954, BGIOSGA017958, BGIOSGA017960, BGIOSGA017969, BGIOSGA017970, BGIOSGA017972,
BGIOSGA017985, BGIOSGA017990, BGIOSGA017997, BGIOSGA017999, BGIOSGA018009, BGIOSGA018011, BGIOSGA018015, BGIOSGA018021, BGIOSGA018022, BGIOSGA018029, BGIOSGA018030, BGIOSGA018031, BGIOSGA018033, BGIOSGA018036, BGIOSGA018037, BGIOSGA018038, BGIOSGA018042, BGIOSGA018049, BGIOSGA018050, BGIOSGA018055, BGIOSGA018057, BGIOSGA018062, BGIOSGA018063, BGIOSGA018075, BGIOSGA018076,
BGIOSGA018079, BGIOSGA018080, BGIOSGA018083, BGIOSGA018084, BGIOSGA018086, BGIOSGA018091, BGIOSGA018101, BGIOSGA018106, BGIOSGA018107, BGIOSGA018116, BGIOSGA018123, BGIOSGA018124, BGIOSGA018128, BGIOSGA018131, BGIOSGA018133, BGIOSGA018134, BGIOSGA018135, BGIOSGA018136, BGIOSGA018144, BGIOSGA018145, BGIOSGA018156, BGIOSGA018162, BGIOSGA018167, BGIOSGA018176, BGIOSGA018179,
BGIOSGA018180, BGIOSGA018184, BGIOSGA018187, BGIOSGA018188, BGIOSGA018190, BGIOSGA018198, BGIOSGA018200, BGIOSGA018213, BGIOSGA018215, BGIOSGA018221, BGIOSGA018227, BGIOSGA018231, BGIOSGA018235, BGIOSGA018237, BGIOSGA018242, BGIOSGA018243, BGIOSGA018244, BGIOSGA018245, BGIOSGA018251, BGIOSGA018255, BGIOSGA018260, BGIOSGA018265, BGIOSGA018272, BGIOSGA018274, BGIOSGA018276,
BGIOSGA018278, BGIOSGA018280, BGIOSGA018281, BGIOSGA018284, BGIOSGA018288, BGIOSGA018292, BGIOSGA018314, BGIOSGA018316, BGIOSGA018318, BGIOSGA018320, BGIOSGA018321, BGIOSGA018322, BGIOSGA018327, BGIOSGA018332, BGIOSGA018336, BGIOSGA018340, BGIOSGA018343, BGIOSGA018359, BGIOSGA018366, BGIOSGA018367, BGIOSGA018369, BGIOSGA018372, BGIOSGA018377, BGIOSGA018380, BGIOSGA018385,
BGIOSGA018392, BGIOSGA018393, BGIOSGA018397, BGIOSGA018408, BGIOSGA018422, BGIOSGA018427, BGIOSGA018428, BGIOSGA018429, BGIOSGA018430, BGIOSGA018434, BGIOSGA018437, BGIOSGA018449, BGIOSGA018453, BGIOSGA018455, BGIOSGA018463, BGIOSGA018467, BGIOSGA018469, BGIOSGA018476, BGIOSGA018482, BGIOSGA018485, BGIOSGA018486, BGIOSGA018493, BGIOSGA018494, BGIOSGA018495, BGIOSGA018500,
BGIOSGA018501, BGIOSGA018506, BGIOSGA018512, BGIOSGA018514, BGIOSGA018522, BGIOSGA018534, BGIOSGA018538, BGIOSGA018542, BGIOSGA018546, BGIOSGA018553, BGIOSGA018554, BGIOSGA018555, BGIOSGA018561, BGIOSGA018564, BGIOSGA018570, BGIOSGA018579, BGIOSGA018585, BGIOSGA018591, BGIOSGA018592, BGIOSGA018593, BGIOSGA018596, BGIOSGA018600, BGIOSGA018605, BGIOSGA018607, BGIOSGA018614,
BGIOSGA018615, BGIOSGA018616, BGIOSGA018617, BGIOSGA018626, BGIOSGA018627, BGIOSGA018628, BGIOSGA018636, BGIOSGA018639, BGIOSGA018647, BGIOSGA018649, BGIOSGA018657, BGIOSGA018664, BGIOSGA018673, BGIOSGA018674, BGIOSGA018675, BGIOSGA018689, BGIOSGA018698, BGIOSGA018706, BGIOSGA018707, BGIOSGA018710, BGIOSGA018717, BGIOSGA018722, BGIOSGA018725, BGIOSGA018726, BGIOSGA018729,
BGIOSGA018738, BGIOSGA018747, BGIOSGA018748, BGIOSGA018755, BGIOSGA018759, BGIOSGA018764, BGIOSGA018769, BGIOSGA018771, BGIOSGA018773, BGIOSGA018776, BGIOSGA018779, BGIOSGA018781, BGIOSGA018783, BGIOSGA018784, BGIOSGA018801, BGIOSGA018805, BGIOSGA018810, BGIOSGA018811, BGIOSGA018815, BGIOSGA018818, BGIOSGA018821, BGIOSGA018826, BGIOSGA018828, BGIOSGA018831, BGIOSGA018836,
BGIOSGA018837, BGIOSGA018840, BGIOSGA018852, BGIOSGA018853, BGIOSGA018860, BGIOSGA018861, BGIOSGA018871, BGIOSGA018875, BGIOSGA018877, BGIOSGA018879, BGIOSGA018887, BGIOSGA018889, BGIOSGA018897, BGIOSGA018898, BGIOSGA018900, BGIOSGA018901, BGIOSGA018908, BGIOSGA018913, BGIOSGA018914, BGIOSGA018915, BGIOSGA018922, BGIOSGA018923, BGIOSGA018932, BGIOSGA018935, BGIOSGA018936,
BGIOSGA018937, BGIOSGA018944, BGIOSGA018945, BGIOSGA018946, BGIOSGA018947, BGIOSGA018954, BGIOSGA018956, BGIOSGA018963, BGIOSGA018967, BGIOSGA018971, BGIOSGA018972, BGIOSGA018973, BGIOSGA018974, BGIOSGA018975, BGIOSGA018977, BGIOSGA018979, BGIOSGA018980, BGIOSGA018982, BGIOSGA018987, BGIOSGA018988, BGIOSGA018989, BGIOSGA018997, BGIOSGA019010, BGIOSGA019012, BGIOSGA019015,
BGIOSGA019017, BGIOSGA019021, BGIOSGA019025, BGIOSGA019027, BGIOSGA019028, BGIOSGA019031, BGIOSGA019038, BGIOSGA019042, BGIOSGA019043, BGIOSGA019047, BGIOSGA019050, BGIOSGA019055, BGIOSGA019059, BGIOSGA019063, BGIOSGA019064, BGIOSGA019065, BGIOSGA019082, BGIOSGA019084, BGIOSGA019085, BGIOSGA019090, BGIOSGA019092, BGIOSGA019094, BGIOSGA019097, BGIOSGA019098, BGIOSGA019102,
BGIOSGA019103, BGIOSGA019105, BGIOSGA019109, BGIOSGA019111, BGIOSGA019114, BGIOSGA019119, BGIOSGA019120, BGIOSGA019125, BGIOSGA019127, BGIOSGA019129, BGIOSGA019131, BGIOSGA019139, BGIOSGA019140, BGIOSGA019141, BGIOSGA019149, BGIOSGA019153, BGIOSGA019155, BGIOSGA019156, BGIOSGA019162, BGIOSGA019164, BGIOSGA019170, BGIOSGA019174, BGIOSGA019179, BGIOSGA019180, BGIOSGA019185,
BGIOSGA019190, BGIOSGA019199, BGIOSGA019207, BGIOSGA019214, BGIOSGA019216, BGIOSGA019217, BGIOSGA019220, BGIOSGA019221, BGIOSGA019225, BGIOSGA019226, BGIOSGA019227, BGIOSGA019228, BGIOSGA019229, BGIOSGA019232, BGIOSGA019234, BGIOSGA019236, BGIOSGA019248, BGIOSGA019251, BGIOSGA019255, BGIOSGA019258, BGIOSGA019268, BGIOSGA019271, BGIOSGA019275, BGIOSGA019276, BGIOSGA019300,
BGIOSGA019303, BGIOSGA019306, BGIOSGA019307, BGIOSGA019317, BGIOSGA019320, BGIOSGA019328, BGIOSGA019344, BGIOSGA019348, BGIOSGA019350, BGIOSGA019355, BGIOSGA019356, BGIOSGA019358, BGIOSGA019360, BGIOSGA019362, BGIOSGA019364, BGIOSGA019366, BGIOSGA019373, BGIOSGA019374, BGIOSGA019378, BGIOSGA019381, BGIOSGA019383, BGIOSGA019390, BGIOSGA019391, BGIOSGA019401, BGIOSGA019406,
BGIOSGA019414, BGIOSGA019419, BGIOSGA019421, BGIOSGA019423, BGIOSGA019427, BGIOSGA019431, BGIOSGA019434, BGIOSGA019437, BGIOSGA019438, BGIOSGA019446, BGIOSGA019450, BGIOSGA019454, BGIOSGA019458, BGIOSGA019487, BGIOSGA019492, BGIOSGA019493, BGIOSGA019494, BGIOSGA019503, BGIOSGA019507, BGIOSGA019514, BGIOSGA019518, BGIOSGA019522, BGIOSGA019525, BGIOSGA019527, BGIOSGA019528,
BGIOSGA019529, BGIOSGA019535, BGIOSGA019540, BGIOSGA019542, BGIOSGA019546, BGIOSGA019557, BGIOSGA019564, BGIOSGA019565, BGIOSGA019568, BGIOSGA019572, BGIOSGA019573, BGIOSGA019574, BGIOSGA019579, BGIOSGA019581, BGIOSGA019584, BGIOSGA019593, BGIOSGA019604, BGIOSGA019605, BGIOSGA019608, BGIOSGA019612, BGIOSGA019615, BGIOSGA019623, BGIOSGA019635, BGIOSGA019640, BGIOSGA019641,
BGIOSGA019642, BGIOSGA019651, BGIOSGA019658, BGIOSGA019665, BGIOSGA019668, BGIOSGA019674, BGIOSGA019683, BGIOSGA019702, BGIOSGA019704, BGIOSGA019706, BGIOSGA019724, BGIOSGA019732, BGIOSGA019735, BGIOSGA019738, BGIOSGA019757, BGIOSGA019760, BGIOSGA019766, BGIOSGA019768, BGIOSGA019769, BGIOSGA019771, BGIOSGA019779, BGIOSGA019781, BGIOSGA019786, BGIOSGA019789, BGIOSGA019801,
BGIOSGA019807, BGIOSGA019809, BGIOSGA019813, BGIOSGA019817, BGIOSGA019819, BGIOSGA019821, BGIOSGA019826, BGIOSGA019827, BGIOSGA019835, BGIOSGA019838, BGIOSGA019851, BGIOSGA019857, BGIOSGA019858, BGIOSGA019859, BGIOSGA019860, BGIOSGA019866, BGIOSGA019872, BGIOSGA019880, BGIOSGA019881, BGIOSGA019891, BGIOSGA019893, BGIOSGA019894, BGIOSGA019904, BGIOSGA019912, BGIOSGA019914,
BGIOSGA019918, BGIOSGA019921, BGIOSGA019922, BGIOSGA019928, BGIOSGA019936, BGIOSGA019944, BGIOSGA019945, BGIOSGA019948, BGIOSGA019978, BGIOSGA019980, BGIOSGA019984, BGIOSGA019989, BGIOSGA019992, BGIOSGA019999, BGIOSGA020010, BGIOSGA020014, BGIOSGA020019, BGIOSGA020023, BGIOSGA020032, BGIOSGA020035, BGIOSGA020046, BGIOSGA020052, BGIOSGA020053, BGIOSGA020057, BGIOSGA020058,
BGIOSGA020071, BGIOSGA020075, BGIOSGA020081, BGIOSGA020082, BGIOSGA020085, BGIOSGA020089, BGIOSGA020090, BGIOSGA020096, BGIOSGA020097, BGIOSGA020099, BGIOSGA020101, BGIOSGA020105, BGIOSGA020108, BGIOSGA020111, BGIOSGA020114, BGIOSGA020120, BGIOSGA020122, BGIOSGA020125, BGIOSGA020131, BGIOSGA020158, BGIOSGA020163, BGIOSGA020164, BGIOSGA020172, BGIOSGA020179, BGIOSGA020180,
BGIOSGA020181, BGIOSGA020184, BGIOSGA020186, BGIOSGA020189, BGIOSGA020198, BGIOSGA020209, BGIOSGA020212, BGIOSGA020217, BGIOSGA020223, BGIOSGA020228, BGIOSGA020231, BGIOSGA020234, BGIOSGA020236, BGIOSGA020249, BGIOSGA020254, BGIOSGA020264, BGIOSGA020265, BGIOSGA020281, BGIOSGA020284, BGIOSGA020290, BGIOSGA020291, BGIOSGA020294, BGIOSGA020298, BGIOSGA020299, BGIOSGA020311,
BGIOSGA020313, BGIOSGA020317, BGIOSGA020322, BGIOSGA020332, BGIOSGA020342, BGIOSGA020346, BGIOSGA020347, BGIOSGA020348, BGIOSGA020354, BGIOSGA020359, BGIOSGA020360, BGIOSGA020364, BGIOSGA020368, BGIOSGA020375, BGIOSGA020380, BGIOSGA020385, BGIOSGA020392, BGIOSGA020393, BGIOSGA020397, BGIOSGA020398, BGIOSGA020404, BGIOSGA020406, BGIOSGA020412, BGIOSGA020413, BGIOSGA020414,
BGIOSGA020416, BGIOSGA020418, BGIOSGA020419, BGIOSGA020421, BGIOSGA020425, BGIOSGA020429, BGIOSGA020430, BGIOSGA020443, BGIOSGA020448, BGIOSGA020462, BGIOSGA020464, BGIOSGA020465, BGIOSGA020469, BGIOSGA020475, BGIOSGA020477, BGIOSGA020480, BGIOSGA020481, BGIOSGA020483, BGIOSGA020484, BGIOSGA020485, BGIOSGA020486, BGIOSGA020496, BGIOSGA020498, BGIOSGA020501, BGIOSGA020504,
BGIOSGA020506, BGIOSGA020508, BGIOSGA020510, BGIOSGA020515, BGIOSGA020522, BGIOSGA020523, BGIOSGA020524, BGIOSGA020534, BGIOSGA020536, BGIOSGA020539, BGIOSGA020540, BGIOSGA020542, BGIOSGA020543, BGIOSGA020546, BGIOSGA020553, BGIOSGA020559, BGIOSGA020563, BGIOSGA020565, BGIOSGA020568, BGIOSGA020571, BGIOSGA020572, BGIOSGA020575, BGIOSGA020581, BGIOSGA020589, BGIOSGA020592,
BGIOSGA020601, BGIOSGA020610, BGIOSGA020611, BGIOSGA020624, BGIOSGA020626, BGIOSGA020630, BGIOSGA020633, BGIOSGA020640, BGIOSGA020642, BGIOSGA020643, BGIOSGA020647, BGIOSGA020649, BGIOSGA020659, BGIOSGA020660, BGIOSGA020661, BGIOSGA020668, BGIOSGA020673, BGIOSGA020682, BGIOSGA020685, BGIOSGA020688, BGIOSGA020696, BGIOSGA020698, BGIOSGA020707, BGIOSGA020713, BGIOSGA020720,
BGIOSGA020732, BGIOSGA020733, BGIOSGA020735, BGIOSGA020736, BGIOSGA020741, BGIOSGA020744, BGIOSGA020752, BGIOSGA020768, BGIOSGA020769, BGIOSGA020770, BGIOSGA020773, BGIOSGA020774, BGIOSGA020776, BGIOSGA020781, BGIOSGA020786, BGIOSGA020791, BGIOSGA020796, BGIOSGA020798, BGIOSGA020802, BGIOSGA020805, BGIOSGA020808, BGIOSGA020823, BGIOSGA020826, BGIOSGA020834, BGIOSGA020837,
BGIOSGA020838, BGIOSGA020840, BGIOSGA020855, BGIOSGA020856, BGIOSGA020858, BGIOSGA020864, BGIOSGA020867, BGIOSGA020868, BGIOSGA020869, BGIOSGA020870, BGIOSGA020872, BGIOSGA020876, BGIOSGA020881, BGIOSGA020883, BGIOSGA020884, BGIOSGA020889, BGIOSGA020895, BGIOSGA020896, BGIOSGA020897, BGIOSGA020898, BGIOSGA020899, BGIOSGA020910, BGIOSGA020912, BGIOSGA020913, BGIOSGA020914,
BGIOSGA020929, BGIOSGA020930, BGIOSGA020944, BGIOSGA020952, BGIOSGA020957, BGIOSGA020960, BGIOSGA020961, BGIOSGA020966, BGIOSGA020972, BGIOSGA020984, BGIOSGA020986, BGIOSGA020987, BGIOSGA020990, BGIOSGA021001, BGIOSGA021003, BGIOSGA021005, BGIOSGA021008, BGIOSGA021010, BGIOSGA021011, BGIOSGA021017, BGIOSGA021024, BGIOSGA021026, BGIOSGA021031, BGIOSGA021041, BGIOSGA021042,
BGIOSGA021043, BGIOSGA021046, BGIOSGA021048, BGIOSGA021051, BGIOSGA021058, BGIOSGA021061, BGIOSGA021062, BGIOSGA021079, BGIOSGA021081, BGIOSGA021097, BGIOSGA021103, BGIOSGA021104, BGIOSGA021110, BGIOSGA021111, BGIOSGA021124, BGIOSGA021130, BGIOSGA021132, BGIOSGA021139, BGIOSGA021140, BGIOSGA021149, BGIOSGA021161, BGIOSGA021166, BGIOSGA021167, BGIOSGA021169, BGIOSGA021170,
BGIOSGA021179, BGIOSGA021183, BGIOSGA021187, BGIOSGA021188, BGIOSGA021189, BGIOSGA021191, BGIOSGA021192, BGIOSGA021195, BGIOSGA021197, BGIOSGA021198, BGIOSGA021200, BGIOSGA021202, BGIOSGA021204, BGIOSGA021211, BGIOSGA021212, BGIOSGA021214, BGIOSGA021220, BGIOSGA021221, BGIOSGA021223, BGIOSGA021228, BGIOSGA021239, BGIOSGA021256, BGIOSGA021267, BGIOSGA021273, BGIOSGA021279,
BGIOSGA021282, BGIOSGA021283, BGIOSGA021290, BGIOSGA021294, BGIOSGA021307, BGIOSGA021309, BGIOSGA021312, BGIOSGA021316, BGIOSGA021321, BGIOSGA021323, BGIOSGA021330, BGIOSGA021335, BGIOSGA021342, BGIOSGA021353, BGIOSGA021356, BGIOSGA021361, BGIOSGA021365, BGIOSGA021368, BGIOSGA021371, BGIOSGA021373, BGIOSGA021375, BGIOSGA021380, BGIOSGA021383, BGIOSGA021387, BGIOSGA021390,
BGIOSGA021391, BGIOSGA021396, BGIOSGA021400, BGIOSGA021401, BGIOSGA021405, BGIOSGA021409, BGIOSGA021412, BGIOSGA021418, BGIOSGA021423, BGIOSGA021424, BGIOSGA021445, BGIOSGA021446, BGIOSGA021451, BGIOSGA021453, BGIOSGA021454, BGIOSGA021466, BGIOSGA021467, BGIOSGA021469, BGIOSGA021478, BGIOSGA021481, BGIOSGA021483, BGIOSGA021486, BGIOSGA021490, BGIOSGA021496, BGIOSGA021499,
BGIOSGA021502, BGIOSGA021503, BGIOSGA021504, BGIOSGA021505, BGIOSGA021506, BGIOSGA021517, BGIOSGA021528, BGIOSGA021529, BGIOSGA021531, BGIOSGA021544, BGIOSGA021546, BGIOSGA021553, BGIOSGA021567, BGIOSGA021570, BGIOSGA021585, BGIOSGA021588, BGIOSGA021589, BGIOSGA021590, BGIOSGA021591, BGIOSGA021597, BGIOSGA021599, BGIOSGA021604, BGIOSGA021607, BGIOSGA021608, BGIOSGA021610,
BGIOSGA021618, BGIOSGA021619, BGIOSGA021625, BGIOSGA021636, BGIOSGA021637, BGIOSGA021638, BGIOSGA021640, BGIOSGA021641, BGIOSGA021642, BGIOSGA021643, BGIOSGA021647, BGIOSGA021648, BGIOSGA021654, BGIOSGA021658, BGIOSGA021659, BGIOSGA021662, BGIOSGA021674, BGIOSGA021676, BGIOSGA021681, BGIOSGA021690, BGIOSGA021702, BGIOSGA021704, BGIOSGA021723, BGIOSGA021735, BGIOSGA021740,
BGIOSGA021742, BGIOSGA021745, BGIOSGA021751, BGIOSGA021759, BGIOSGA021769, BGIOSGA021774, BGIOSGA021784, BGIOSGA021794, BGIOSGA021800, BGIOSGA021801, BGIOSGA021813, BGIOSGA021818, BGIOSGA021820, BGIOSGA021822, BGIOSGA021833, BGIOSGA021834, BGIOSGA021838, BGIOSGA021842, BGIOSGA021845, BGIOSGA021852, BGIOSGA021854, BGIOSGA021857, BGIOSGA021858, BGIOSGA021863, BGIOSGA021868,
BGIOSGA021870, BGIOSGA021878, BGIOSGA021883, BGIOSGA021885, BGIOSGA021888, BGIOSGA021896, BGIOSGA021897, BGIOSGA021907, BGIOSGA021914, BGIOSGA021916, BGIOSGA021918, BGIOSGA021921, BGIOSGA021927, BGIOSGA021931, BGIOSGA021935, BGIOSGA021938, BGIOSGA021944, BGIOSGA021953, BGIOSGA021959, BGIOSGA021963, BGIOSGA021966, BGIOSGA021971, BGIOSGA021978, BGIOSGA021980, BGIOSGA021988,
BGIOSGA021989, BGIOSGA021991, BGIOSGA021992, BGIOSGA022003, BGIOSGA022007, BGIOSGA022010, BGIOSGA022015, BGIOSGA022018, BGIOSGA022034, BGIOSGA022038, BGIOSGA022039, BGIOSGA022040, BGIOSGA022050, BGIOSGA022054, BGIOSGA022063, BGIOSGA022064, BGIOSGA022073, BGIOSGA022076, BGIOSGA022079, BGIOSGA022080, BGIOSGA022082, BGIOSGA022083, BGIOSGA022094, BGIOSGA022098, BGIOSGA022099,
BGIOSGA022102, BGIOSGA022105, BGIOSGA022106, BGIOSGA022107, BGIOSGA022110, BGIOSGA022112, BGIOSGA022117, BGIOSGA022119, BGIOSGA022121, BGIOSGA022122, BGIOSGA022125, BGIOSGA022127, BGIOSGA022128, BGIOSGA022129, BGIOSGA022138, BGIOSGA022140, BGIOSGA022141, BGIOSGA022148, BGIOSGA022150, BGIOSGA022152, BGIOSGA022154, BGIOSGA022159, BGIOSGA022171, BGIOSGA022172, BGIOSGA022176,
BGIOSGA022178, BGIOSGA022184, BGIOSGA022185, BGIOSGA022191, BGIOSGA022197, BGIOSGA022205, BGIOSGA022209, BGIOSGA022210, BGIOSGA022219, BGIOSGA022224, BGIOSGA022240, BGIOSGA022246, BGIOSGA022262, BGIOSGA022265, BGIOSGA022271, BGIOSGA022275, BGIOSGA022277, BGIOSGA022280, BGIOSGA022281, BGIOSGA022283, BGIOSGA022284, BGIOSGA022289, BGIOSGA022292, BGIOSGA022296, BGIOSGA022297,
BGIOSGA022299, BGIOSGA022302, BGIOSGA022317, BGIOSGA022318, BGIOSGA022319, BGIOSGA022331, BGIOSGA022332, BGIOSGA022333, BGIOSGA022334, BGIOSGA022338, BGIOSGA022340, BGIOSGA022342, BGIOSGA022353, BGIOSGA022358, BGIOSGA022362, BGIOSGA022366, BGIOSGA022371, BGIOSGA022375, BGIOSGA022380, BGIOSGA022381, BGIOSGA022382, BGIOSGA022385, BGIOSGA022389, BGIOSGA022391, BGIOSGA022393,
BGIOSGA022400, BGIOSGA022403, BGIOSGA022408, BGIOSGA022409, BGIOSGA022415, BGIOSGA022418, BGIOSGA022421, BGIOSGA022425, BGIOSGA022426, BGIOSGA022428, BGIOSGA022429, BGIOSGA022430, BGIOSGA022444, BGIOSGA022446, BGIOSGA022447, BGIOSGA022454, BGIOSGA022460, BGIOSGA022466, BGIOSGA022479, BGIOSGA022482, BGIOSGA022486, BGIOSGA022487, BGIOSGA022488, BGIOSGA022492, BGIOSGA022500,
BGIOSGA022506, BGIOSGA022511, BGIOSGA022521, BGIOSGA022523, BGIOSGA022549, BGIOSGA022552, BGIOSGA022563, BGIOSGA022568, BGIOSGA022576, BGIOSGA022581, BGIOSGA022590, BGIOSGA022599, BGIOSGA022609, BGIOSGA022616, BGIOSGA022633, BGIOSGA022634, BGIOSGA022644, BGIOSGA022649, BGIOSGA022662, BGIOSGA022679, BGIOSGA022680, BGIOSGA022682, BGIOSGA022694, BGIOSGA022697, BGIOSGA022705,
BGIOSGA022718, BGIOSGA022723, BGIOSGA022728, BGIOSGA022731, BGIOSGA022735, BGIOSGA022736, BGIOSGA022740, BGIOSGA022743, BGIOSGA022744, BGIOSGA022747, BGIOSGA022750, BGIOSGA022752, BGIOSGA022754, BGIOSGA022763, BGIOSGA022781, BGIOSGA022790, BGIOSGA022792, BGIOSGA022793, BGIOSGA022794, BGIOSGA022795, BGIOSGA022804, BGIOSGA022805, BGIOSGA022813, BGIOSGA022820, BGIOSGA022822,
BGIOSGA022824, BGIOSGA022827, BGIOSGA022830, BGIOSGA022831, BGIOSGA022844, BGIOSGA022845, BGIOSGA022851, BGIOSGA022855, BGIOSGA022856, BGIOSGA022858, BGIOSGA022859, BGIOSGA022861, BGIOSGA022868, BGIOSGA022871, BGIOSGA022874, BGIOSGA022876, BGIOSGA022879, BGIOSGA022887, BGIOSGA022895, BGIOSGA022899, BGIOSGA022909, BGIOSGA022931, BGIOSGA022936, BGIOSGA022937, BGIOSGA022940,
BGIOSGA022945, BGIOSGA022954, BGIOSGA022971, BGIOSGA022987, BGIOSGA022992, BGIOSGA023001, BGIOSGA023017, BGIOSGA023022, BGIOSGA023030, BGIOSGA023031, BGIOSGA023048, BGIOSGA023058, BGIOSGA023061, BGIOSGA023063, BGIOSGA023064, BGIOSGA023069, BGIOSGA023072, BGIOSGA023074, BGIOSGA023077, BGIOSGA023083, BGIOSGA023089, BGIOSGA023093, BGIOSGA023102, BGIOSGA023104, BGIOSGA023107,
BGIOSGA023115, BGIOSGA023119, BGIOSGA023121, BGIOSGA023122, BGIOSGA023123, BGIOSGA023125, BGIOSGA023133, BGIOSGA023141, BGIOSGA023146, BGIOSGA023163, BGIOSGA023164, BGIOSGA023175, BGIOSGA023183, BGIOSGA023190, BGIOSGA023191, BGIOSGA023192, BGIOSGA023194, BGIOSGA023197, BGIOSGA023204, BGIOSGA023213, BGIOSGA023219, BGIOSGA023223, BGIOSGA023224, BGIOSGA023231, BGIOSGA023238,
BGIOSGA023240, BGIOSGA023243, BGIOSGA023245, BGIOSGA023248, BGIOSGA023254, BGIOSGA023255, BGIOSGA023257, BGIOSGA023258, BGIOSGA023259, BGIOSGA023267, BGIOSGA023274, BGIOSGA023292, BGIOSGA023296, BGIOSGA023307, BGIOSGA023308, BGIOSGA023310, BGIOSGA023315, BGIOSGA023318, BGIOSGA023319, BGIOSGA023333, BGIOSGA023350, BGIOSGA023359, BGIOSGA023370, BGIOSGA023371, BGIOSGA023376,
BGIOSGA023379, BGIOSGA023381, BGIOSGA023388, BGIOSGA023391, BGIOSGA023398, BGIOSGA023399, BGIOSGA023400, BGIOSGA023411, BGIOSGA023413, BGIOSGA023416, BGIOSGA023420, BGIOSGA023425, BGIOSGA023435, BGIOSGA023442, BGIOSGA023443, BGIOSGA023444, BGIOSGA023445, BGIOSGA023452, BGIOSGA023459, BGIOSGA023480, BGIOSGA023485, BGIOSGA023486, BGIOSGA023490, BGIOSGA023499, BGIOSGA023510,
BGIOSGA023511, BGIOSGA023519, BGIOSGA023531, BGIOSGA023547, BGIOSGA023549, BGIOSGA023560, BGIOSGA023563, BGIOSGA023566, BGIOSGA023569, BGIOSGA023572, BGIOSGA023574, BGIOSGA023576, BGIOSGA023600, BGIOSGA023603, BGIOSGA023610, BGIOSGA023611, BGIOSGA023615, BGIOSGA023619, BGIOSGA023624, BGIOSGA023633, BGIOSGA023635, BGIOSGA023636, BGIOSGA023646, BGIOSGA023649, BGIOSGA023660,
BGIOSGA023661, BGIOSGA023665, BGIOSGA023666, BGIOSGA023668, BGIOSGA023670, BGIOSGA023673, BGIOSGA023674, BGIOSGA023676, BGIOSGA023677, BGIOSGA023687, BGIOSGA023689, BGIOSGA023692, BGIOSGA023698, BGIOSGA023704, BGIOSGA023708, BGIOSGA023709, BGIOSGA023711, BGIOSGA023714, BGIOSGA023716, BGIOSGA023723, BGIOSGA023728, BGIOSGA023740, BGIOSGA023745, BGIOSGA023753, BGIOSGA023756,
BGIOSGA023757, BGIOSGA023759, BGIOSGA023761, BGIOSGA023764, BGIOSGA023767, BGIOSGA023771, BGIOSGA023776, BGIOSGA023780, BGIOSGA023781, BGIOSGA023783, BGIOSGA023786, BGIOSGA023793, BGIOSGA023802, BGIOSGA023805, BGIOSGA023814, BGIOSGA023815, BGIOSGA023817, BGIOSGA023827, BGIOSGA023829, BGIOSGA023831, BGIOSGA023838, BGIOSGA023845, BGIOSGA023851, BGIOSGA023852, BGIOSGA023853,
BGIOSGA023856, BGIOSGA023858, BGIOSGA023859, BGIOSGA023874, BGIOSGA023885, BGIOSGA023886, BGIOSGA023894, BGIOSGA023899, BGIOSGA023902, BGIOSGA023905, BGIOSGA023912, BGIOSGA023914, BGIOSGA023916, BGIOSGA023925, BGIOSGA023929, BGIOSGA023932, BGIOSGA023933, BGIOSGA023937, BGIOSGA023938, BGIOSGA023944, BGIOSGA023946, BGIOSGA023959, BGIOSGA023960, BGIOSGA023964, BGIOSGA023965
